A KEGG organism pathway
Organism: Bacillus sonorensis (Prokaryotes > Bacteria > Bacilli > Bacillus)
The steps and any description are KEGG's general ones. This genome's genes are matched to them by orthology.

Reaction sequence 1
(1) Sulfur-carrier protein => Adenylyl-[sulfur-carrier protein]. Sulfur-carrier protein + ATP <=> Adenylyl-[sulfur-carrier protein] + Diphosphate (R07459, EC 2.7.7.73). Catalysed by sulfur carrier protein ThiS adenylyltransferase: S101395_03585.
(2) Adenylyl-[sulfur-carrier protein] => Thiocarboxy-[sulfur-carrier protein]. [Enzyme]-S-sulfanylcysteine + Adenylyl-[sulfur-carrier protein] + Reduced acceptor <=> AMP + Thiocarboxy-[sulfur-carrier protein] + [Enzyme]-cysteine + Acceptor (R07461, EC 2.8.1.4). Catalysed by tRNA uracil 4-sulfurtransferase: S101395_01402.
(3) New starting compound: Glycine => Iminoglycine. Glycine + Oxygen <=> Iminoglycine + Hydrogen peroxide (R07463, EC 1.4.3.19). Catalysed by glycine oxidase: thiO (S101395_03588).
(4) 1-Deoxy-D-xylulose 5-phosphate + Iminoglycine + Thiocarboxy-[sulfur-carrier protein] => 2-[(2R,5Z)-2-Carboxy-4-methylthiazol-5(2H)-ylidene]ethyl phosphate. 1-Deoxy-D-xylulose 5-phosphate + Iminoglycine + Thiocarboxy-[sulfur-carrier protein] <=> 2-[(2R,5Z)-2-Carboxy-4-methylthiazol-5(2H)-ylidene]ethyl phosphate + Sulfur-carrier protein + 2 H2O (R10247, EC 2.8.1.10). Catalysed by thiazole synthase: thiG (S101395_03586).
(5) 2-[(2R,5Z)-2-Carboxy-4-methylthiazol-5(2H)-ylidene]ethyl phosphate <=> 2-(2-Carboxy-4-methylthiazol-5-yl)ethyl phosphate (R09977, EC 5.3.99.10). Catalysed by thiazole tautomerase (transcriptional regulator TenI): tenI (S101395_03589).
(6) New starting compound: Aminoimidazole ribotide => 4-Amino-2-methyl-5-(phosphooxymethyl)pyrimidine. Aminoimidazole ribotide + S-Adenosyl-L-methionine <=> 4-Amino-2-methyl-5-(phosphooxymethyl)pyrimidine + 5'-Deoxyadenosine + L-Methionine + Formate + CO (R03472, EC 4.1.99.17). Catalysed by phosphomethylpyrimidine synthase: thiC (S101395_03897).
(7) 4-Amino-2-methyl-5-(phosphooxymethyl)pyrimidine => 4-Amino-5-hydroxymethyl-2-methylpyrimidine diphosphate. ATP + 4-Amino-2-methyl-5-(phosphooxymethyl)pyrimidine <=> ADP + 4-Amino-5-hydroxymethyl-2-methylpyrimidine diphosphate (R04509, EC 2.7.4.7). Catalysed by hydroxymethylpyrimidine/phosphomethylpyrimidine kinase: thiD (S101395_03584).
(8) 4-Amino-5-hydroxymethyl-2-methylpyrimidine diphosphate + 2-(2-Carboxy-4-methylthiazol-5-yl)ethyl phosphate => Thiamin monophosphate. 4-Amino-5-hydroxymethyl-2-methylpyrimidine diphosphate + 2-(2-Carboxy-4-methylthiazol-5-yl)ethyl phosphate <=> Thiamin monophosphate + Diphosphate + CO2 (R10712, EC 2.5.1.3). Catalysed by thiamine-phosphate pyrophosphorylase: thiE (S101395_00342).
(9) Thiamin monophosphate => Thiamin diphosphate. ATP + Thiamin monophosphate <=> ADP + Thiamin diphosphate (R00617, EC 2.7.4.16). Catalysed by thiamine-monophosphate kinase: thiL (S101395_04377).

Reaction sequence 2
(1) 5-(2-Hydroxyethyl)-4-methylthiazole => 4-Methyl-5-(2-phosphooxyethyl)thiazole. ATP + 5-(2-Hydroxyethyl)-4-methylthiazole <=> ADP + 4-Methyl-5-(2-phosphooxyethyl)thiazole (R04448, EC 2.7.1.50). Catalysed by hydroxyethylthiazole kinase: thiM (S101395_00341).
(2) New starting compound: 4-Amino-5-hydroxymethyl-2-methylpyrimidine => 4-Amino-2-methyl-5-(phosphooxymethyl)pyrimidine. ATP + 4-Amino-5-hydroxymethyl-2-methylpyrimidine <=> ADP + 4-Amino-2-methyl-5-(phosphooxymethyl)pyrimidine (R03471, EC 2.7.1.49). Catalysed by hydroxymethylpyrimidine/phosphomethylpyrimidine kinase: thiD.
(3) 4-Amino-2-methyl-5-(phosphooxymethyl)pyrimidine => 4-Amino-5-hydroxymethyl-2-methylpyrimidine diphosphate. Reaction R04509 (thiD), as in step 7 of reaction sequence 1.
(4) 4-Amino-5-hydroxymethyl-2-methylpyrimidine diphosphate + 4-Methyl-5-(2-phosphooxyethyl)thiazole => Thiamin monophosphate. 4-Amino-5-hydroxymethyl-2-methylpyrimidine diphosphate + 4-Methyl-5-(2-phosphooxyethyl)thiazole <=> Diphosphate + Thiamin monophosphate (R03223, EC 2.5.1.3). Catalysed by thiamine-phosphate pyrophosphorylase: thiE.

Further reactions
  Thiamin monophosphate => Thiamine. Thiamin monophosphate + H2O <=> Thiamine + Orthophosphate (R02135, EC 3.1.3.1, 3.1.3.100). Catalysed by alkaline phosphatase: phoA (S101395_02035); ribosome biogenesis GTPase / thiamine phosphate phosphatase: rsgA (S101395_03153), S101395_03667.
  Thiamine => Thiamin diphosphate. ATP + Thiamine <=> AMP + Thiamin diphosphate (R00619, EC 2.7.6.2). Catalysed by thiamine pyrophosphokinase: thiN (S101395_03151).
  Thiamin diphosphate => Thiamin monophosphate. Thiamin diphosphate + H2O <=> Thiamin monophosphate + Orthophosphate (R00615, EC 3.6.1.-). Catalysed by ribosome biogenesis GTPase / thiamine phosphate phosphatase: rsgA, S101395_03667.
  Thiamin diphosphate => Thiamin triphosphate. Thiamin diphosphate + ADP <=> Thiamin triphosphate + AMP (R11319, EC 2.7.4.3). Catalysed by adenylate kinase: S101395_00167.
  Thiamine => 4-Amino-5-hydroxymethyl-2-methylpyrimidine + 5-(2-Hydroxyethyl)-4-methylthiazole. Thiamine + H2O <=> 4-Amino-5-hydroxymethyl-2-methylpyrimidine + 5-(2-Hydroxyethyl)-4-methylthiazole + H+ (R02133, EC 3.5.99.2). Catalysed by thiaminase (transcriptional activator TenA): tenA (S101395_03590), S101395_04904.
  4-Amino-5-aminomethyl-2-methylpyrimidine => 4-Amino-5-hydroxymethyl-2-methylpyrimidine. 4-Amino-5-aminomethyl-2-methylpyrimidine + H2O <=> 4-Amino-5-hydroxymethyl-2-methylpyrimidine + Ammonia (R09993, EC 3.5.99.2). Catalysed by thiaminase (transcriptional activator TenA): tenA, S101395_04904.
  D-Glyceraldehyde 3-phosphate + Pyruvate => 1-Deoxy-D-xylulose 5-phosphate. Pyruvate + D-Glyceraldehyde 3-phosphate <=> 1-Deoxy-D-xylulose 5-phosphate + CO2 (R05636, EC 2.2.1.7). Catalysed by 1-deoxy-D-xylulose-5-phosphate synthase: S101395_01999.
  [Enzyme]-cysteine + L-Cysteine => [Enzyme]-S-sulfanylcysteine. [Enzyme]-cysteine + L-Cysteine <=> [Enzyme]-S-sulfanylcysteine + L-Alanine (R07460, EC 2.8.1.7). Catalysed by cysteine desulfurase: S101395_01401, S101395_01574, S101395_01616.

This pathway is Thiamine metabolism - Bacillus sonorensis.
KEGG pathway bson00730
Class: Metabolism > Metabolism of cofactors and vitamins

Modules complete in this genome
  Thiamine salvage pathway, HMP/HET => TMP (M00899)
  Thiamine biosynthesis, prokaryotes, AIR (+ DXP/glycine) => TMP/TPP (M00895)
